Lipoprotein biosynthesis (diacylglyceryl transfer) in Actinomadura verrucosospora

Class: Protein modification. Proteins placed by automatic annotation (unreviewed entries).

Member: phosphatidylglycerol--prolipoprotein diacylglyceryl transferase (EC 2.5.1.145). Genes: lgt (ACTIVE_8361, A0A7D4AVC8)
  L-cysteinyl-[prolipoprotein] + a 1,2-diacyl-sn-glycero-3-phospho-(1'-sn-glycerol) = an S-1,2-diacyl-sn-glyceryl-L-cysteinyl-[prolipoprotein] + sn-glycerol 1-phosphate + H(+) [RHEA:56712]
